# Ribosome - Anopheles coluzzii
KEGG pathway acoz03010
Organism: Anopheles coluzzii (Eukaryotes > Animals > Insects > Diptera)
Genes are placed on KEGG's reference pathway by orthology. The organism may not use every step.
Class: Genetic Information Processing > Translation

Genes
mRpS2 (120955377): 28S ribosomal protein S2, mitochondrial [K02967]
mRpS5 (120950769): 28S ribosomal protein S5, mitochondrial [K02988]
mRpS6 (120948397): LOW QUALITY PROTEIN: probable 28S ribosomal protein S6, mitochondrial [K02990]
mRpS7 (120956438): 28S ribosomal protein S7, mitochondrial [K02992]
mRpS9 (120958027): 28S ribosomal protein S9, mitochondrial [K02996]
mRpS10 (120953975): 28S ribosomal protein S10, mitochondrial [K02946]
mRpS11 (120951454): 28S ribosomal protein S11, mitochondrial [K02948]
120948108: 40S ribosomal protein S12, mitochondrial isoform X1 [K02950]
mRpS14 (120957486): 28S ribosomal protein S14, mitochondrial [K02954]
bonsai (120950418): 28S ribosomal protein S15, mitochondrial [K02956]
mRpS16 (120953839): probable 28S ribosomal protein S16, mitochondrial [K02959]
mRpS17 (120950855): 28S ribosomal protein S17, mitochondrial [K02961]
mRpS18A (120952021): 28S ribosomal protein S18a, mitochondrial [K02963]
mRpS18C (120958117): 28S ribosomal protein S18c, mitochondrial [K02963]
mRpS21 (120958473): 28S ribosomal protein S21, mitochondrial [K02970]
RpS2 (120948230): 40S ribosomal protein S2 [K02981]
RpS3 (120961321): 40S ribosomal protein S3 [K02985]
RpS3A (120947370): 40S ribosomal protein S3a [K02984]
RpS4 (120948580): 40S ribosomal protein S4 [K02987]
120956992: 40S ribosomal protein S5 [K02989]
RpS6 (120948730): 40S ribosomal protein S6 [K02991]
RpS7 (120958284): 40S ribosomal protein S7 [K02993]
RpS8 (120950022): 40S ribosomal protein S8 isoform X1 [K02995]
RpS9 (120950128): 40S ribosomal protein S9 isoform X1 [K02997]
120961368: 40S ribosomal protein S10a-like [K02947]
RpS10b (120954645): 40S ribosomal protein S10b [K02947]
RpS11 (120954929): 40S ribosomal protein S11 [K02949]
RpS12 (120959974): 40S ribosomal protein S12 [K02951]
RpS13 (120947934): 40S ribosomal protein S13 [K02953]
120953235: 40S ribosomal protein S14b [K02955]
120955733: 40S ribosomal protein S14a [K02955]
RpS15 (120949279): 40S ribosomal protein S15 [K02958]
120959988: 40S ribosomal protein S15Aa-like [K02957]
120954080: 40S ribosomal protein S15Aa [K02957]
RpS16 (120958484): 40S ribosomal protein S16 [K02960]
RpS17 (120961154): 40S ribosomal protein S17 [K02962]
RpS18 (120956419): 40S ribosomal protein S18 [K02964]
RpS19a (120958358): 40S ribosomal protein S19a [K02966]
RpS20 (120957703): 40S ribosomal protein S20 [K02969]
RpS21 (120956616): 40S ribosomal protein S21 isoform X1 [K02971]
RpS23 (120950535): 40S ribosomal protein S23 [K02973]
RpS24 (120950060): 40S ribosomal protein S24 [K02974]
RpS25 (120948347): 40S ribosomal protein S25 [K02975]
RpS26 (120958216): 40S ribosomal protein S26 [K02976]
RpS27 (120949823): 40S ribosomal protein S27 [K02978]
RpS27A (120959867): ubiquitin-40S ribosomal protein S27a [K02977]
RpS28b (120949517): 40S ribosomal protein S28 [K02979]
RpS29 (120951807): 40S ribosomal protein S29 [K02980]
120953897: uncharacterized protein LOC120953897 [K02983]
RpS30 (120954064): uncharacterized protein LOC120954064 [K02983]
sta (120957548): 40S ribosomal protein SA [K02998]
mRpL1 (120951841): 39S ribosomal protein L1, mitochondrial [K02863]
mRpL2 (120960118): 39S ribosomal protein L2, mitochondrial [K02886]
mRpL3 (120953205): 39S ribosomal protein L3, mitochondrial [K02906]
mRpL4 (120958319): 39S ribosomal protein L4, mitochondrial [K02926]
mRpL12 (120957533): 54S ribosomal protein L12, mitochondrial [K02935]
mRpL9 (120951423): 39S ribosomal protein L9, mitochondrial [K02939]
mRpL10 (120956032): 39S ribosomal protein L10, mitochondrial [K02864]
mRpL11 (120951256): 39S ribosomal protein L11, mitochondrial [K02867]
mRpL13 (120955896): 39S ribosomal protein L13, mitochondrial [K02871]
mRpL14 (120956554): 39S ribosomal protein L14, mitochondrial [K02874]
mRpL15 (120957604): 39S ribosomal protein L15, mitochondrial [K02876]
mRpL16 (120947486): 39S ribosomal protein L16, mitochondrial [K02878]
mRpL17 (120950220): 39S ribosomal protein L17, mitochondrial [K02879]
mRpL18 (120951444): LOW QUALITY PROTEIN: 39S ribosomal protein L18, mitochondrial [K02881]
mRpL19 (120961578): 39S ribosomal protein L19, mitochondrial [K02884]
mRpL20 (120948413): 39S ribosomal protein L20, mitochondrial [K02887]
mRpL21 (120958877): 39S ribosomal protein L21, mitochondrial [K02888]
mRpL22 (120955332): 39S ribosomal protein L22, mitochondrial [K02890]
mRpL23 (120957957): LOW QUALITY PROTEIN: probable 39S ribosomal protein L23, mitochondrial [K02892]
mRpL24 (120957989): probable 39S ribosomal protein L24, mitochondrial [K02895]
mRpL27 (120947609): 39S ribosomal protein L27, mitochondrial [K02899]
mRpL28 (120960066): 39S ribosomal protein L28, mitochondrial [K02902]
mRpL30 (120958122): 39S ribosomal protein L30, mitochondrial [K02907]
120961229: uncharacterized protein LOC120961229 [K02911]
mRpL32 (120954299): 39S ribosomal protein L32, mitochondrial [K02911]
mRpL33 (120952300): 39S ribosomal protein L33, mitochondrial [K02913]
mRpL34 (120948729): 39S ribosomal protein L34, mitochondrial [K02914]
mRpL35 (120958866): 39S ribosomal protein L35, mitochondrial [K02916]
mRpL36 (120949777): uncharacterized protein LOC120949777 [K02919]
RpL3 (120949247): 60S ribosomal protein L3 [K02925]
RpL4 (120952851): 60S ribosomal protein L4 [K02930]
RpL5 (120956938): 60S ribosomal protein L5 [K02932]
RpL6 (120961322): 60S ribosomal protein L6 [K02934]
RpL7-like (120953171): 60S ribosomal protein L7-like 1 [K02937]
RpL7 (120957526): 60S ribosomal protein L7 [K02937]
RpL7A (120950375): 60S ribosomal protein L7a [K02936]
RpL8 (120950874): 60S ribosomal protein L8 [K02938]
RpL9 (120959761): 60S ribosomal protein L9 [K02940]
120948860: 60S ribosomal protein L10 [K02866]
120956977: 60S ribosomal protein L10 [K02866]
RpL10Ab (120957947): 60S ribosomal protein L10a [K02865]
RpL11 (120958075): 60S ribosomal protein L11 [K02868]
RpL12 (120957788): 60S ribosomal protein L12 [K02870]
RpL13 (120948013): 60S ribosomal protein L13 [K02873]
RpL13A (120957799): 60S ribosomal protein L13a [K02872]
RpL14 (120961438): 60S ribosomal protein L14 [K02875]
120956190: 60S ribosomal protein L15-like [K02877]
RpL15 (120950940): 60S ribosomal protein L15 [K02877]
RpL17 (120950462): 60S ribosomal protein L17 [K02880]
RpL18A (120956588): 60S ribosomal protein L18a [K02882]
RpL19 (120952716): 60S ribosomal protein L19 [K02885]
RpL21 (120960194): 60S ribosomal protein L21 [K02889]
120951557: 60S ribosomal protein L22-like [K02891]
RpL23 (120954659): 60S ribosomal protein L23 [K02894]
RpL23A (120949494): translation initiation factor IF-2 [K02893]
RpL24 (120955427): 60S ribosomal protein L24 [K02896]
RpL24-like (120950533): probable ribosome biogenesis protein RLP24 [K02896]
120947611: 60S ribosomal protein L26 isoform X1 [K02898]
RpL27 (120955867): 60S ribosomal protein L27 [K02901]
RpL27A (120958028): 60S ribosomal protein L27a [K02900]
RpL28 (120953760): 60S ribosomal protein L28 [K02903]
RpL29 (120951543): 60S ribosomal protein L29 [K02905]
RpL30 (120949212): 60S ribosomal protein L30 [K02908]
RpL31 (120956687): 60S ribosomal protein L31 [K02910]
RpL32 (120951327): 60S ribosomal protein L32 [K02912]
120954895: 60S ribosomal protein L34-like [K02915]
RpL35 (120952165): 60S ribosomal protein L35 [K02918]
RpL35A (120951112): 60S ribosomal protein L35a [K02917]
RpL36 (120947423): 60S ribosomal protein L36 [K02920]
RpL37a (120955224): probable 60S ribosomal protein L37-A [K02922]
120955584: 60S ribosomal protein L37-like [K02922]
RpL37A (120958548): 60S ribosomal protein L37a [K02921]
RpL38 (120958523): 60S ribosomal protein L38 [K02923]
RpL39 (120955095): 60S ribosomal protein L39 [K02924]
RpL40 (120958529): ubiquitin-60S ribosomal protein L40 [K02927]
RpL36A (120950408): 60S ribosomal protein L44 [K02929]
RpLP0 (120953822): 60S acidic ribosomal protein P0 [K02941]
RpLP1 (120957650): 60S acidic ribosomal protein P1 [K02942]
RpLP2 (120947258): 60S acidic ribosomal protein P2 [K02943]
120954052: 5S ribosomal RNA [K01981]
